Prostaglandin biosynthesis in Macrostomum lignano

Class: Lipid metabolism. Proteins placed by automatic annotation (unreviewed entries).

Member: prostaglandin-E synthase (EC 5.3.99.3). Genes: A0A1I8G0N6, A0A1I8G245, BOX15_Mlig012634g3 (A0A267FGI3), BOX15_Mlig000683g2 (A0A267H9T6)
  prostaglandin H2 = prostaglandin E2 [RHEA:12893]
  prostaglandin H2 = (12S)-hydroxy-(5Z,8E,10E)-heptadecatrienoate + malonaldehyde [RHEA:48644]
Other members. Genes: A0A1I8F3T9
